Organism: Ricinus communis
Source: PlantRegMap
Method: promoter scan with the factor's binding motif, no further support

Genes with the motif in their promoter (675):
29645.t000002, 29794.t000195, 30170.t000033, 30152.t000041, 29808.t000001, 30174.t000227, 39127.t000002, 30039.t000014, 29374.t000002, 29847.t000014, 29822.t000077, 30131.t000068, 30128.t000080, 30073.t000026, 30131.t000261, 30155.t000034, 29848.t000034, 30169.t000405, 30114.t000012, 28611.t000005, 27749.t000009, 29822.t000008, 29930.t000011, 29841.t000154, 28978.t000002,
30111.t000005, 29742.t000058, 30178.t000012, 27758.t000009, 30775.t000001, 30111.t000043, 30026.t000026, 29739.t000043, 29970.t000042, 30138.t000128, 39446.t000001, 29844.t000068, 29589.t000059, 30170.t000465, 29411.t000001, 30131.t000347, 29851.t000082, 29154.t000012, 50826.t000002, 30204.t000065, 30032.t000012, 29907.t000022, 30169.t000040, 29844.t000074, 28067.t000005,
29983.t000138, 29993.t000022, 29569.t000004, 27561.t000003, 30076.t000258, 27894.t000039, 27660.t000004, 29080.t000004, 30131.t000392, 29785.t000007, 30138.t000226, 27488.t000001, 30157.t000007, 28612.t000006, 30026.t000030, 30065.t000027, 28492.t000006, 30076.t000075, 29932.t000008, 29728.t000039, 29726.t000158, 29838.t000096, 29889.t000143, 28637.t000007, 29844.t000039,
29841.t000025, 30147.t000786, 29929.t000114, 30147.t000412, 27810.t000017, 30010.t000005, 28192.t000011, 29589.t000021, 30024.t000053, 30055.t000069, 52924.t000001, 30174.t000164, 29983.t000177, 52989.t000001, 29841.t000117, 30046.t000001, 30162.t000021, 35458.t000001, 29751.t000010, 30223.t000003, 35734.t000001, 30174.t000146, 29908.t000091, 30170.t000133, 57903.t000002,
29930.t000020, 30190.t000433, 30174.t000355, 29661.t000005, 30169.t000192, 30147.t000131, 29883.t000057, 29822.t000171, 29693.t000051, 30169.t000187, 29651.t000010, 30115.t000013, 30169.t000212, 29751.t000018, 29844.t000071, 29822.t000115, 28161.t000011, 29983.t000211, 29929.t000013, 29912.t000256, 30074.t000014, 29950.t000017, 30170.t000269, 30174.t000111, 30073.t000028,
29889.t000170, 28644.t000015, 29791.t000003, 29838.t000021, 30071.t000004, 29993.t000034, 29738.t000010, 29625.t000044, 28320.t000035, 29671.t000002, 27471.t000022, 29818.t000012, 29844.t000034, 30131.t000381, 29904.t000049, 29844.t000188, 28533.t000001, 29586.t000016, 30147.t000620, 28964.t000002, 29949.t000006, 30078.t000066, 30174.t000031, 29630.t000018, 30146.t000108,
29889.t000161, 29711.t000012, 30169.t000135, 30170.t000247, 30131.t000264, 29648.t000107, 30072.t000041, 27866.t000014, 35380.t000001, 30006.t000008, 29827.t000010, 29506.t000010, 29993.t000012, 30010.t000010, 29725.t000002, 28320.t000063, 30190.t000412, 29929.t000054, 30169.t000082, 30148.t000070, 30202.t000015, 28966.t000017, 29840.t000025, 30068.t000021, 30131.t000287,
29828.t000009, 30170.t000172, 28657.t000020, 30131.t000441, 54179.t000002, 28359.t000006, 28327.t000004, 29683.t000009, 29628.t000031, 28035.t000012, 30140.t000003, 36756.t000001, 31894.t000002, 29910.t000013, 29673.t000051, 30170.t000141, 27446.t000007, 29589.t000033, 30190.t000132, 28180.t000015, 30131.t000188, 30157.t000022, 30101.t000003, 29956.t000006, 29912.t000227,
29630.t000017, 30147.t000217, 30204.t000067, 29822.t000150, 29662.t000019, 30068.t000009, 30008.t000003, 29657.t000009, 27516.t000004, 29801.t000031, 30128.t000350, 30147.t000545, 29108.t000002, 30172.t000005, 29838.t000029, 29983.t000189, 30174.t000369, 29650.t000003, 27757.t000001, 28806.t000006, 29908.t000140, 29801.t000039, 30190.t000568, 32949.t000002, 29830.t000015,
30170.t000028, 29625.t000043, 30168.t000004, 30068.t000109, 29629.t000041, 30190.t000556, 28492.t000019, 29908.t000229, 29794.t000009, 29910.t000049, 29666.t000018, 29818.t000022, 30170.t000420, 29983.t000102, 30204.t000089, 29758.t000022, 30170.t000383, 28842.t000045, 29842.t000016, 30157.t000025, 29739.t000042, 30169.t000215, 29895.t000009, 29900.t000030, 29917.t000033,
29766.t000003, 53582.t000001, 29937.t000003, 30170.t000412, 30190.t000506, 29993.t000041, 29929.t000290, 30068.t000080, 29883.t000005, 30186.t000011, 29171.t000004, 29654.t000009, 30064.t000008, 29814.t000010, 30131.t000011, 30169.t000309, 29844.t000152, 30156.t000006, 28179.t000023, 29363.t000002, 28069.t000002, 29346.t000005, 29970.t000012, 30116.t000008, 29724.t000026,
30147.t000220, 29852.t000054, 30156.t000025, 27742.t000012, 30100.t000012, 55135.t000002, 29728.t000003, 29827.t000075, 29827.t000067, 28781.t000002, 28580.t000001, 29908.t000075, 29794.t000046, 28976.t000007, 30190.t000127, 29901.t000006, 29784.t000015, 30190.t000092, 29586.t000014, 29908.t000287, 29844.t000183, 30169.t000066, 29901.t000013, 30190.t000297, 27847.t000003,
31655.t000001, 30065.t000032, 29900.t000074, 29929.t000041, 32629.t000001, 30983.t000001, 29729.t000068, 29805.t000013, 29986.t000003, 30190.t000062, 29841.t000153, 29090.t000003, 29827.t000031, 30131.t000402, 29876.t000002, 28650.t000010, 30147.t000298, 29643.t000012, 29933.t000070, 29751.t000084, 29172.t000011, 30170.t000590, 29790.t000042, 27866.t000002, 58195.t000001,
29940.t000009, 28859.t000011, 30068.t000103, 28505.t000001, 30691.t000001, 29645.t000005, 30148.t000069, 30108.t000002, 28827.t000001, 30131.t000297, 30190.t000278, 46805.t000001, 29616.t000001, 30147.t000739, 28694.t000015, 29846.t000009, 30169.t000374, 30170.t000148, 29780.t000010, 30078.t000019, 29827.t000017, 29827.t000151, 30128.t000268, 27940.t000017, 29872.t000027,
29929.t000288, 29848.t000203, 30174.t000473, 29669.t000024, 29885.t000007, 29794.t000120, 30170.t000225, 29706.t000047, 30170.t000506, 29970.t000039, 30155.t000050, 28872.t000010, 29785.t000044, 29609.t000027, 31427.t000001, 29647.t000104, 29848.t000028, 29907.t000021, 29970.t000064, 29969.t000004, 29642.t000014, 29904.t000059, 27718.t000004, 29822.t000122, 27961.t000004,
30183.t000035, 29950.t000047, 28649.t000009, 29889.t000062, 30170.t000505, 29616.t000003, 30154.t000014, 30213.t000018, 29841.t000144, 29889.t000162, 29822.t000116, 29588.t000029, 29693.t000096, 29814.t000031, 30128.t000011, 27894.t000023, 29986.t000051, 27810.t000014, 30190.t000163, 29706.t000048, 30078.t000119, 29629.t000057, 29848.t000157, 29822.t000088, 29742.t000024,
29745.t000009, 29827.t000129, 29680.t000043, 30170.t000179, 33097.t000002, 30025.t000009, 27521.t000001, 29983.t000169, 29930.t000003, 30071.t000001, 30064.t000002, 30108.t000007, 30074.t000004, 29634.t000102, 33281.t000001, 27866.t000015, 29794.t000109, 30170.t000587, 30226.t000060, 30156.t000019, 30018.t000002, 27936.t000001, 30183.t000020, 29938.t000034, 46574.t000004,
27613.t000014, 29883.t000092, 30183.t000043, 29751.t000011, 29673.t000002, 29629.t000035, 30131.t000041, 29904.t000051, 30099.t000035, 28641.t000001, 30174.t000333, 29703.t000005, 29986.t000082, 28448.t000011, 30146.t000135, 29693.t000065, 30221.t000023, 30225.t000018, 30128.t000047, 27955.t000015, 29932.t000007, 30026.t000066, 29799.t000003, 29801.t000097, 29681.t000056,
30076.t000014, 29630.t000007, 29889.t000024, 29794.t000037, 29592.t000006, 30170.t000690, 29841.t000041, 30169.t000218, 30136.t000005, 30179.t000025, 31662.t000001, 29908.t000092, 28320.t000059, 30041.t000007, 29801.t000116, 30128.t000434, 29222.t000016, 29830.t000040, 30169.t000039, 30094.t000017, 27810.t000039, 29805.t000050, 29729.t000052, 29841.t000159, 30131.t000107,
29703.t000046, 28617.t000007, 29822.t000167, 29813.t000073, 29907.t000008, 29930.t000007, 29900.t000052, 29660.t000001, 29904.t000172, 30028.t000007, 29878.t000014, 30178.t000025, 29363.t000001, 29863.t000015, 30147.t000453, 29912.t000158, 29838.t000028, 30152.t000034, 29630.t000015, 30075.t000032, 30825.t000001, 43540.t000002, 29741.t000007, 28281.t000005, 29681.t000055,
30078.t000003, 59660.t000001, 28694.t000009, 28660.t000006, 29904.t000052, 30076.t000039, 30199.t000003, 30169.t000317, 29726.t000154, 30133.t000003, 29776.t000006, 29807.t000017, 29841.t000052, 29904.t000094, 29729.t000121, 29929.t000163, 27504.t000005, 29611.t000013, 30078.t000122, 30174.t000445, 29794.t000007, 29780.t000008, 29784.t000006, 28345.t000005, 30169.t000031,
27467.t000008, 29738.t000034, 29840.t000028, 30045.t000005, 29844.t000142, 29908.t000055, 29673.t000021, 29807.t000019, 29827.t000012, 60263.t000001, 30174.t000183, 29867.t000008, 29120.t000002, 29851.t000128, 29337.t000009, 29790.t000006, 27394.t000010, 30131.t000088, 30156.t000045, 30174.t000252, 28166.t000048, 30074.t000072, 30169.t000368, 30190.t000435, 30170.t000162,
29773.t000003, 30169.t000303, 28329.t000002, 29615.t000001, 30147.t000100, 29912.t000081, 29986.t000041, 29647.t000059, 29813.t000095, 30221.t000012, 29686.t000041, 55768.t000003, 30059.t000001, 29333.t000056, 30190.t000177, 30152.t000037, 38288.t000002, 27561.t000004, 30138.t000211, 31202.t000002, 29640.t000017, 27810.t000037, 29620.t000023, 29598.t000018, 30190.t000156,
30128.t000029, 30147.t000678, 29805.t000082, 29762.t000003, 30055.t000045, 27467.t000002, 30170.t000104, 29630.t000021, 29847.t000010, 29660.t000036, 29848.t000079, 29739.t000151, 29904.t000105, 30170.t000353, 30147.t000382, 60263.t000002, 29666.t000054, 29661.t000002, 30170.t000191, 29739.t000189, 30128.t000332, 29986.t000005, 30169.t000230, 30076.t000054, 29977.t000009,
28432.t000001, 28109.t000002, 29647.t000067, 29629.t000072, 30170.t000165, 29646.t000047, 29738.t000038, 30190.t000022, 30170.t000681, 29705.t000019, 30005.t000033, 29889.t000191, 29937.t000002, 29681.t000014, 29485.t000003, 28035.t000004, 29908.t000116, 30147.t000595, 30147.t000409, 30128.t000353, 29957.t000040, 29983.t000194, 28049.t000017, 30174.t000329, 30170.t000770,
29168.t000021, 29974.t000008, 29983.t000188, 29840.t000013, 30147.t000560, 29680.t000093, 27579.t000003, 29827.t000149, 27985.t000041, 29269.t000014, 29983.t000191, 29841.t000139, 29883.t000026, 28007.t000006, 29790.t000023, 30147.t000277, 30174.t000451, 29728.t000029, 29842.t000051, 29958.t000007, 30128.t000037, 30115.t000080, 29850.t000002, 30174.t000081, 30205.t000026,
27956.t000012, 29908.t000107, 30114.t000011, 30068.t000056, 30137.t000009, 27524.t000004, 29848.t000037, 29709.t000045, 30170.t000593, 29844.t000141, 30150.t000013, 30131.t000186, 30170.t000171, 28859.t000002, 29983.t000144, 29842.t000166, 29613.t000020, 30072.t000042, 30186.t000022, 27837.t000001, 29883.t000058, 29647.t000090, 30138.t000203, 30042.t000028, 29706.t000067

Regulon: 30170.t000163 targets
